Pentose and glucuronate interconversion in Leeuwenhoekiella aestuarii

Class: Carbohydrate metabolism. Proteins placed by automatic annotation (unreviewed entries).

Member: glucuronate isomerase (EC 5.3.1.12). Genes: uxaC (DSM04_10242, A0A4Q0NXV7)
  D-glucuronate = D-fructuronate [RHEA:13049]
  aldehydo-D-galacturonate = keto-D-tagaturonate [RHEA:27702]
Member: mannonate dehydratase (EC 4.2.1.8). Genes: uxuA (DSM04_108113, A0A4Q0NRU1), uxuA (DSM04_10257, A0A4Q0NWZ0)
  D-mannonate = 2-dehydro-3-deoxy-D-gluconate + H2O [RHEA:20097]
